Alanine and Aspartate Metabolism in Tetragenococcus halophilus NBRC 12172
Subsystem of EMBL GEMs Tetragenococcus halophilus NBRC 12172, a genome-scale metabolic model of Tetragenococcus halophilus NBRC 12172. It holds 5 reactions and 6 genes.
The model file names no subsystems; reactions are grouped by the subsystem or pathway that their identifiers have in BiGG, VMH, KEGG or MetaCyc, so a group may be only a fragment of its pathway.

1. Alanine racemase, EC 5.1.1.1
   L-Alanine <-> D-Alanine  (cytosol)
   Genes: WP_014123600.1

2. L-alanine transaminase, EC 2.6.1.2
   2-Oxoglutarate + L-Alanine <-> L-Glutamate + Pyruvate  (cytosol)
   Genes: AC806_RS05900

3. Aspartate transaminase, EC 2.6.1.1
   2-Oxoglutarate + L-Aspartate <-> L-Glutamate + Oxaloacetate  (cytosol)
   Genes: WP_014124829.1 or WP_014125011.1

4. L-asparaginase, EC 3.5.1.38
   L-Asparagine + H2O -> L-Aspartate + Ammonium  (cytosol)
   Genes: WP_014124342.1

5. Asparagine synthase (glutamine-hydrolysing), EC 6.3.5.4
   L-Aspartate + ATP + L-Glutamine + H2O -> AMP + L-Asparagine + L-Glutamate + H+ + Diphosphate  (cytosol)
   Genes: asnB

Genes: WP_014123600.1, AC806_RS05900, WP_014124342.1, asnB, WP_014124829.1, WP_014125011.1